Pathway: Sulfur relay system - Bartonella quintana RM-11
KEGG pathway bqr04122
Organism: Bartonella quintana RM-11 (Prokaryotes > Bacteria > Alphaproteobacteria > Bartonella)
The steps and any description are KEGG's general ones. This genome's genes are matched to them by orthology.
Class: Genetic Information Processing > Folding, sorting and degradation

Interactions and regulation (reference wiring, genes placed by orthology)
* RM11_0570 [iscS] activates RM11_0216 [moeB].

Genes
* RM11_0570: nitrogenase cofactor synthesis protein nifS [K04487; EC 2.8.1.7]
* RM11_0890: tRNA-specific 2-thiouridylase MnmA [K00566; EC 2.8.1.13]
* RM11_0216: molybdopterin biosynthesis protein MoeB [K21029; EC 2.7.7.80]
